Organism: Ligilactobacillus hayakitensis DSM 18933 = JCM 14209. Proteins placed by automatic annotation (unreviewed entries).

Member: tRNA (guanine(46)-N(7))-methyltransferase (EC 2.1.1.33). Genes: trmB (FC40_GL000112, A0A0R1WNT2)
  guanosine(46) in tRNA + S-adenosyl-L-methionine = N(7)-methylguanosine(46) in tRNA + S-adenosyl-L-homocysteine [RHEA:42708]

Pathway: N(7)-methylguanine-tRNA biosynthesis (trna modification) in Ligilactobacillus hayakitensis DSM 18933 = JCM 14209.
